Organism: Homo sapiens

Components:
- NADK2 (NAD kinase 2, mitochondrial, UniProt Q4G0N4)
- TASL (TLR adapter interacting with SLC15A4 on the lysosome, UniProt Q9HAI6)
- CPNE7 (Copine-7, UniProt Q9UBL6)

hu.MAP: huMAP3_12682.1
Evidence: machine learning method evidence used in automatic assertion (ECO:0008004)

Complex: Predicted complex CPNE7-NADK2-TASL
Complex Portal accession: CPX-13661